Organism: Candidatus Ichthyocystis hellenicum. Proteins placed by automatic annotation (unreviewed entries).

Member: D-alanine--D-alanine ligase (EC 6.3.2.4). Genes: ddl (Ark11_0637, A0A0S4M1G7)
  2 D-alanine + ATP = D-alanyl-D-alanine + ADP + phosphate + H(+) [RHEA:11224]
Member: UDP-N-acetylmuramate dehydrogenase (EC 1.3.1.98). Genes: murB (Ark11_1381, A0A0S4M7C5)
  UDP-N-acetyl-alpha-D-muramate + NADP(+) = UDP-N-acetyl-3-O-(1-carboxyvinyl)-alpha-D-glucosamine + NADPH + H(+) [RHEA:12248]
Member: UDP-N-acetylmuramoyl-L-alanine--D-glutamate ligase (EC 6.3.2.9). Genes: murD (Ark11_0633, A0A0S4M5E5)
  UDP-N-acetyl-alpha-D-muramoyl-L-alanine + D-glutamate + ATP = UDP-N-acetyl-alpha-D-muramoyl-L-alanyl-D-glutamate + ADP + phosphate + H(+) [RHEA:16429]
Member: UDP-N-acetylglucosamine 1-carboxyvinyltransferase (EC 2.5.1.7). Genes: murA (Ark11_0165, A0A0S4M1A9)
  phosphoenolpyruvate + UDP-N-acetyl-alpha-D-glucosamine = UDP-N-acetyl-3-O-(1-carboxyvinyl)-alpha-D-glucosamine + phosphate [RHEA:18681]
Member: UDP-N-acetylmuramate--L-alanine ligase (EC 6.3.2.8). Genes: murC (Ark11_0636, A0A0S4M2M4)
  UDP-N-acetyl-alpha-D-muramate + L-alanine + ATP = UDP-N-acetyl-alpha-D-muramoyl-L-alanine + ADP + phosphate + H(+) [RHEA:23372]
Member: UDP-N-acetylmuramoyl-L-alanyl-D-glutamate--2,6-diaminopimelate ligase (EC 6.3.2.13). Genes: murE (Ark11_0630, A0A0S4M422)
  UDP-N-acetyl-alpha-D-muramoyl-L-alanyl-D-glutamate + meso-2,6-diaminopimelate + ATP = UDP-N-acetyl-alpha-D-muramoyl-L-alanyl-gamma-D-glutamyl-meso-2,6-diaminopimelate + ADP + phosphate + H(+) [RHEA:23676]
Member: peptidoglycan glycosyltransferase (EC 2.4.99.28). Genes: ftsW (Ark11_0634, A0A0S4M1A6), Ark11_0494 (A0A0S4M234)
  [GlcNAc-(1->4)-Mur2Ac(oyl-L-Ala-gamma-D-Glu-L-Lys-D-Ala-D-Ala)](n)-di-trans,octa-cis-undecaprenyl diphosphate + beta-D-GlcNAc-(1->4)-Mur2Ac(oyl-L-Ala-gamma-D-Glu-L-Lys-D-Ala-D-Ala)-di-trans,octa-cis-undecaprenyl diphosphate = [GlcNAc-(1->4)-Mur2Ac(oyl-L-Ala-gamma-D-Glu-L-Lys-D-Ala-D-Ala)](n+1)-di-trans,octa-cis-undecaprenyl diphosphate + di-trans,octa-cis-undecaprenyl diphosphate + H(+) [RHEA:23708]
Member: UDP-N-acetylmuramoyl-tripeptide--D-alanyl-D-alanine ligase (EC 6.3.2.10). Genes: murF (Ark11_0631, A0A0S4M2H0)
  D-alanyl-D-alanine + UDP-N-acetyl-alpha-D-muramoyl-L-alanyl-gamma-D-glutamyl-meso-2,6-diaminopimelate + ATP = UDP-N-acetyl-alpha-D-muramoyl-L-alanyl-gamma-D-glutamyl-meso-2,6-diaminopimeloyl-D-alanyl-D-alanine + ADP + phosphate + H(+) [RHEA:28374]
Member: phospho-N-acetylmuramoyl-pentapeptide-transferase (EC 2.7.8.13). Genes: mraY (Ark11_0632, A0A0S4M3C2)
  UDP-N-acetyl-alpha-D-muramoyl-L-alanyl-gamma-D-glutamyl-meso-2,6-diaminopimeloyl-D-alanyl-D-alanine + di-trans,octa-cis-undecaprenyl phosphate = di-trans,octa-cis-undecaprenyl diphospho-N-acetyl-alpha-D-muramoyl-L-alanyl-D-glutamyl-meso-2,6-diaminopimeloyl-D-alanyl-D-alanine + UMP [RHEA:28386]
Member: undecaprenyldiphospho-muramoylpentapeptide beta-N-acetylglucosaminyltransferase (EC 2.4.1.227). Genes: murG (Ark11_0635, A0A0S4M395)
  di-trans,octa-cis-undecaprenyl diphospho-N-acetyl-alpha-D-muramoyl-L-alanyl-D-glutamyl-meso-2,6-diaminopimeloyl-D-alanyl-D-alanine + UDP-N-acetyl-alpha-D-glucosamine = di-trans,octa-cis-undecaprenyl diphospho-[N-acetyl-alpha-D-glucosaminyl-(1->4)]-N-acetyl-alpha-D-muramoyl-L-alanyl-D-glutamyl-meso-2,6-diaminopimeloyl-D-alanyl-D-alanine + UDP + H(+) [RHEA:31227]
Other members. Genes: Ark11_1244 (A0A0S4M575), murJ (Ark11_1383, A0A0S4M7S0)

Pathway: peptidoglycan biosynthesis (cell wall biogenesis) in Candidatus Ichthyocystis hellenicum.
